Menaquinone biosynthesis in Thermobispora bispora DSM 43833

Class: Quinol/quinone metabolism. Proteins placed by automatic annotation (unreviewed entries).

Sub-pathway: menaquinol from 1,4-dihydroxy-2-naphthoate
Step 1 of 2: 1,4-dihydroxy-2-naphthoate polyprenyltransferase (EC 2.5.1.74). Genes: menA (Tbis_1071, D6Y7X4)
  an all-trans-polyprenyl diphosphate + 1,4-dihydroxy-2-naphthoate + H(+) = a 2-demethylmenaquinol + CO2 + diphosphate [RHEA:26478]
Step 2 of 2: demethylmenaquinone methyltransferase (EC 2.1.1.163). Genes: menG (Tbis_0278, D6Y3I0)
  a 2-demethylmenaquinol + S-adenosyl-L-methionine = a menaquinol + S-adenosyl-L-homocysteine + H(+) [RHEA:42640]

Not placed at a step:
Member: 2-succinyl-5-enolpyruvyl-6-hydroxy-3-cyclohexene-1-carboxylic-acid synthase (EC 2.2.1.9). Genes: menD (Tbis_1708, D6YB61)
  isochorismate + 2-oxoglutarate + H(+) = 5-enolpyruvoyl-6-hydroxy-2-succinyl-cyclohex-3-ene-1-carboxylate + CO2 [RHEA:25593]
Member: 1,4-dihydroxy-2-naphthoyl-CoA synthase (EC 4.1.3.36). Genes: menB (Tbis_1707, D6YB60)
  2-succinylbenzoyl-CoA + H(+) = 1,4-dihydroxy-2-naphthoyl-CoA + H2O [RHEA:26562]
Other members. Genes: Tbis_2001 (D6Y1V7)
